Isoprenoid biosynthesis in Candidatus Pelagisphaera phototrophica

Genome GCF_014529625.1 (Verrucomicrobiota); 12 of 18 orthologous groups present.

- GlpA, Glycerol-3-phosphate dehydrogenase (COG0578; EC 1.1.5.3): GA004_RS14800 (WP_283394651.1, 494 aa)
- GpsA, Glycerol-3-phosphate dehydrogenase (COG0240; EC 1.1.1.94): GA004_RS01195 (WP_283395461.1, 337 aa)
- DAK1, Dihydroxyacetone kinase (COG2376; EC 2.7.1.29;EC 2.7.1.121): GA004_RS04340 (WP_283396076.1, 210 aa), GA004_RS04345 (WP_283396077.1, 331 aa)
- Idi, Isopentenyldiphosphate isomerase (COG1443; EC 5.3.3.2): GA004_RS08590 (WP_283396917.1, 171 aa), GA004_RS10940 (WP_283393901.1, 192 aa)
- LldD, Isopentenyl-diphosphate delta-isomerase (COG1304; EC 5.3.3.2): GA004_RS11500 (WP_283394009.1, 383 aa)
- Dxr, 1-deoxy-D-xylulose 5-phosphate reductoisomerase (COG0743; EC 1.1.1.267): GA004_RS14980 (WP_283394687.1, 389 aa)
- IspA, Geranylgeranyl pyrophosphate synthase (COG0142; EC 2.5.1.10): GA004_RS00420 (WP_283395311.1, 345 aa), GA004_RS06735 (WP_283396551.1, 290 aa), GA004_RS12600 (WP_283394223.1, 302 aa)
- IspD, 2-C-methyl-D-erythritol 4-phosphate cytidylyltransferase (COG1211; EC 2.7.7.60): GA004_RS17635 (WP_283395198.1, 238 aa)
- IspE, 4-diphosphocytidyl-2-C-methyl-D-erythritol 2-phosphate synthase (COG1947; EC 2.7.1.148): GA004_RS17625 (WP_283395196.1, 302 aa)
- IspF, 2-C-methyl-D-erythritol 2,4-cyclodiphosphate synthase (COG0245; EC 4.6.1.12): GA004_RS17645 (WP_283395200.1, 166 aa)
- IspG, 4-hydroxy-3-methylbut-2-enyl diphosphate synthase IspG/GcpE (COG0821; EC 1.17.7.1;EC 1.17.7.3): GA004_RS14990 (WP_283394689.1, 674 aa)
- IspH, 4-Hydroxy-3-methylbut-2-enyl diphosphate reductase IspH (COG0761; EC 1.17.7.4): GA004_RS00200 (WP_283395267.1, 580 aa)
Not found in this genome: GldA (COG0371), PksG (COG3425), HMG1 (COG1257), ERG12 (COG1577), ERG8 (COG3890), MVD1 (COG3407)
